Organism: Suttonella indologenes. Proteins placed by automatic annotation (unreviewed entries).

Sub-pathway: L-homoserine from L-aspartate
Step 1 of 3: aspartate kinase (EC 2.7.2.4). Genes: lysC (NCTC10717_00772, A0A380MVZ3)
  L-aspartate + ATP = 4-phospho-L-aspartate + ADP [RHEA:23776]
Step 2 of 3: aspartate-semialdehyde dehydrogenase (EC 1.2.1.11). Genes: asd (NCTC10717_01616, A0A380MZT2)
  L-aspartate 4-semialdehyde + phosphate + NADP(+) = 4-phospho-L-aspartate + NADPH + H(+) [RHEA:24284]
Step 3 of 3: homoserine dehydrogenase (EC 1.1.1.3). Genes: hom (NCTC10717_02005, A0A380N2A4)
  L-homoserine + NAD(+) = L-aspartate 4-semialdehyde + NADH + H(+) [RHEA:15757]

Sub-pathway: O-succinyl-L-homoserine from L-homoserine
Step 1 of 1: homoserine O-succinyltransferase (EC 2.3.1.46). Genes: metA (NCTC10717_01474, A0A380MYW0)
  L-homoserine + succinyl-CoA = O-succinyl-L-homoserine + CoA [RHEA:22008]

Pathway: L-methionine biosynthesis via de novo pathway (amino-acid biosynthesis) in Suttonella indologenes.
